MapMan bin: RNA processing > RNA modification > thiolation > CTU1-URM1 pathway > mercaptopyruvate sulfurtransferase (MST/RDH)
Species: Olea europaea
Database: MapMan bin assignment (PLAZA 5.0)
Identifier: 16.5.5.1.1
Parent bin: RNA processing > RNA modification > thiolation > CTU1-URM1 pathway

Genes assigned to this bin (3):
- Oeu043724.2
- Oeu002796.1
- Oeu010650.2
